Protein biosynthesis > ribosome biogenesis > large ribosomal subunit (LSU) > LSU proteome > component RPL9
Selaginella moellendorffii, MapMan bin assignment (PLAZA 5.0)

Identifier: 17.1.2.1.8
Parent bin: Protein biosynthesis > ribosome biogenesis > large ribosomal subunit (LSU) > LSU proteome

Genes assigned to this bin (1):
- SMO266G0107
